Clusters of the STRING functional association network
Organism: Zea mays
Each line gives the genes, then the name.

LOC103645450, A0A1D6MLF9, Si707051g05, Umc2523, K7VDB7_MAIZE -> UspA, and Domain of unknown function DUF547
LOC103646003, A0A1D6F8R7, A0A1D6GQV3, A0A1D6GSK2, LOC103628328, LOC541726, A0A1D6HWR1, A0A1D6I0D3, A0A1D6IAH9, A0A1D6II73, A0A1D6IPX9, A0A1D6J592, A0A1D6J597, A0A1D6JLQ8, A0A1D6JLS7, A0A1D6JNA0, A0A1D6JY91, A0A1D6K193, A0A1D6K197, A0A1D6K7H5, A0A1D6KD46, A0A1D6KQ37, LOC103643580, LOC103629310, A0A1D6LIY2, Pco093315, LOC103631301, LOC103629994, A0A1D6LY10, A0A1D6MP42, LOC103650024, A0A1D6MYU3, A0A1D6NB37, A0A1D6NZ52, A0A1D6NZI8, LOC103638375, A0A1D6P156, A0A1D6P3E7, A0A1D6P5L2, Pco105901, A0A1D6PR44, A0A1D6QHG9, Umc2064, B4FVA7_MAIZE, C0HE66_MAIZE, C0PHY1_MAIZE, C4IY28_MAIZE, K7TXB6_MAIZE, K7U8Z5_MAIZE, Pco141112, K7V3Y6_MAIZE, K7V7F5_MAIZE, K7W823_MAIZE, glp1 -> Mixed, incl. ATPase-coupled intramembrane lipid transporter activity, and Rejection of pollen from other species
LOC103646003, A0A1D6GQV3, LOC103628328, LOC541726, A0A1D6IAH9, A0A1D6II73, A0A1D6IPX9, A0A1D6J592, A0A1D6J597, A0A1D6JLQ8, A0A1D6JY91, A0A1D6K193, A0A1D6K197, A0A1D6K7H5, A0A1D6KD46, A0A1D6KQ37, LOC103643580, LOC103629310, Pco093315, LOC103631301, LOC103629994, A0A1D6LY10, LOC103650024, A0A1D6NB37, A0A1D6NZ52, A0A1D6NZI8, LOC103638375, A0A1D6P156, A0A1D6P5L2, Pco105901, A0A1D6QHG9, B4FVA7_MAIZE, C0HE66_MAIZE, C4IY28_MAIZE, K7TXB6_MAIZE, K7U8Z5_MAIZE, Pco141112, K7V7F5_MAIZE, K7W823_MAIZE, glp1 -> Mixed, incl. ATPase-coupled intramembrane lipid transporter activity, and CDC50/LEM3 family
A0A1D6GQV3, LOC103628328, A0A1D6IAH9, A0A1D6II73, A0A1D6J592, A0A1D6J597, A0A1D6JLQ8, A0A1D6JY91, A0A1D6K197, A0A1D6K7H5, LOC103643580, LOC103629310, Pco093315, LOC103631301, LOC103629994, A0A1D6LY10, LOC103650024, A0A1D6NB37, A0A1D6NZI8, LOC103638375, A0A1D6P156, A0A1D6P5L2, Pco105901, B4FVA7_MAIZE, C4IY28_MAIZE, K7TXB6_MAIZE, K7U8Z5_MAIZE, Pco141112, K7V7F5_MAIZE, K7W823_MAIZE -> ATPase-coupled intramembrane lipid transporter activity, and CDC50/LEM3 family
A0A1D6GQV3, LOC103628328, A0A1D6IAH9, A0A1D6II73, A0A1D6JLQ8, LOC103629310, Pco093315, LOC103631301, A0A1D6LY10, LOC103638375, A0A1D6P156, B4FVA7_MAIZE, C4IY28_MAIZE, Pco141112 -> CDC50/LEM3 family, and P-type ATPase, C-terminal
A0A1D6GQV3, A0A1D6II73, A0A1D6JLQ8, Pco093315, A0A1D6P156, Pco141112 -> CDC50/LEM3 family, and Flippase activity
A0A1D6K7H5, LOC103643580, LOC103629994, LOC103650024, A0A1D6NB37, A0A1D6NZI8, Pco105901, K7TXB6_MAIZE, K7V7F5_MAIZE, K7W823_MAIZE -> Rejection of pollen from other species, and Peptidase S24-like
LOC103643580, LOC103629994, A0A1D6NB37, Pco105901, K7TXB6_MAIZE -> Peptidase S24-like, and Flippase activity
LOC103646003, LOC541726, A0A1D6IPX9, A0A1D6K193, A0A1D6KQ37, C0HE66_MAIZE, glp1 -> Mixed, incl. P-type ATPase, C-terminal, and Synaptotagmin, SMP domain
A0A1D6F8R7, A0A1D6I0D3, A0A1D6JLS7, A0A1D6LIY2, A0A1D6MP42, A0A1D6P3E7, A0A1D6PR44, Umc2064, C0PHY1_MAIZE, K7V3Y6_MAIZE -> Proton export across plasma membrane, and Helix-turn-helix XRE-family like proteins
A0A1D6MP42, A0A1D6PR44, Umc2064, C0PHY1_MAIZE, K7V3Y6_MAIZE -> Mixed, incl. Helix-turn-helix XRE-family like proteins, and Phosphomannose isomerase type I, C-terminal domain
A0A1D6E229, A0A1D6E3A7, A0A1D6F169, Cl915_1(521), A0A1D6FJW5, A0A1D6G935, LOC103625721, A0A1D6IIK9, A0A1D6JLA0, A0A1D6JQ87, A0A1D6K138, A0A1D6K985, LOC111589237, A0A1D6MTK7, Pco113346(707), A0A1D6Q0S6, B4FFY7_MAIZE, Pco143041, CL10251_1, IDP142, B6SV12_MAIZE, B6TH85_MAIZE, B8A038_MAIZE, Si707070g05, C0PEH2_MAIZE -> Endoplasmic reticulum vesicle transporter, and Membrane insertase activity
A0A1D6F8R7, A0A1D6I0D3, A0A1D6JLS7, A0A1D6LIY2, A0A1D6P3E7 -> Proton export across plasma membrane
Pco116681, LOC103633123, A0A1D6JLG8, LOC103639301, Irl1, B4FLI7_MAIZE, B4FMP2_MAIZE, B4FPA0_MAIZE, B4FS65_MAIZE, Umc2296, Gpm842, Gpm233, AY110253, B6SP61_MAIZE, C0HFL6_MAIZE, C0P9S2_MAIZE, Pco091486(738), K7THB1_MAIZE, K7TVP4_MAIZE, K7UGM3_MAIZE, K7VF63_MAIZE -> Mixed, incl. NADPH-cytochrome P450 reductase, and Protein destabilization
Pco116681, LOC103633123, Irl1, B4FLI7_MAIZE, B4FPA0_MAIZE, B4FS65_MAIZE, Gpm233, AY110253, B6SP61_MAIZE, C0HFL6_MAIZE, C0P9S2_MAIZE, Pco091486(738), K7THB1_MAIZE, K7TVP4_MAIZE, K7UGM3_MAIZE, K7VF63_MAIZE -> Mixed, incl. NADPH-cytochrome P450 reductase, and Phenylcoumaran benzylic ether reductase-like
Pco116681, Irl1, B4FPA0_MAIZE, B4FS65_MAIZE, Gpm233, AY110253, B6SP61_MAIZE, C0P9S2_MAIZE, Pco091486(738), K7TVP4_MAIZE, K7UGM3_MAIZE -> Mixed, incl. NADPH-cytochrome P450 reductase, and Phenylcoumaran benzylic ether reductase-like
Pco116681, B4FS65_MAIZE, Gpm233, AY110253, K7UGM3_MAIZE -> Mixed, incl. NADPH-cytochrome P450 reductase, and Catalase activity
Irl1, B4FPA0_MAIZE, B6SP61_MAIZE, C0P9S2_MAIZE, Pco091486(738) -> Mixed, incl. Phenylcoumaran benzylic ether reductase-like, and Dienelactone hydrolase
A0A1D6E229, A0A1D6E3A7, A0A1D6F169, Cl915_1(521), A0A1D6FJW5, A0A1D6G935, LOC103625721, A0A1D6JLA0, A0A1D6JQ87, A0A1D6K985, LOC111589237, A0A1D6MTK7, Pco113346(707), A0A1D6Q0S6, B4FFY7_MAIZE, Pco143041, B6SV12_MAIZE, B6TH85_MAIZE, C0PEH2_MAIZE -> Mixed, incl. Endoplasmic reticulum vesicle transporter, N-terminal, and MnmG, N-terminal domain
A0A1D6FVN4, A0A1D6J1V1, A0A1D6K6C8, A0A1D6PMT2, A0A1D6PRL6, IDP387, B4FMV1_MAIZE, B6T8F6_MAIZE, B6TH68_MAIZE, Gpm211, C4JB16_MAIZE -> Mixed, incl. Protein-membrane adaptor activity, and Heparan-alpha-glucosaminide N-acetyltransferase, catalytic domain
A0A1D6FVN4, A0A1D6J1V1, A0A1D6PMT2, B4FMV1_MAIZE, B6T8F6_MAIZE, C4JB16_MAIZE -> Mixed, incl. Protein-membrane adaptor activity
A0A1D6E229, A0A1D6E3A7, A0A1D6F169, Cl915_1(521), A0A1D6JQ87, A0A1D6K985, LOC111589237, A0A1D6MTK7, Pco113346(707), A0A1D6Q0S6, Pco143041 -> Mixed, incl. MnmG, N-terminal domain, and GTP-binding protein EngA
LOC103645786, A0A1D6DU54, A0A1D6DWJ1, A0A1D6E8H6, A0A1D6ECD4, A0A1D6EGF6, A0A1D6ER46, A0A1D6F149, A0A1D6FF24, LOC103635415, A0A1D6G795, A0A1D6H339, A0A1D6H395, A0A1D6H396, A0A1D6H422, A0A1D6H424, A0A1D6H923, Pco116691, A0A1D6I4U3, A0A1D6JHK5, A0A1D6JL79, A0A1D6JWC4, LOC100274107, LOC100279218, Si605064b07, LOC103643844, A0A1D6LN23, A0A1D6LS00, A0A1D6M300, A0A1D6MJZ6, A0A1D6ML80, A0A1D6MS70, A0A1D6N3J9, LOC100502544, LOC103651283, LOC103651323, A0A1D6NLZ9, A0A1D6NWI3, A0A1D6P4C5, A0A1D6Q0Q9, A0A1D6Q4M6, A0A1D6QK76, A0A1D6QKE5, A0A1D6QRR9, B4FNF6_MAIZE, B4FUQ1_MAIZE, B4G134_MAIZE, B6TJU8_MAIZE, WRKY95, K7URL2_MAIZE, K7VCJ3_MAIZE, K7VJQ9_MAIZE, K7VKQ2_MAIZE, Pco093744, Umi11 -> Macromolecule depalmitoylation, and Chloride channel, core
LOC103645786, A0A1D6DU54, A0A1D6ECD4, A0A1D6EGF6, A0A1D6F149, A0A1D6FF24, LOC103635415, A0A1D6G795, A0A1D6H339, A0A1D6H422, A0A1D6H424, A0A1D6H923, A0A1D6JHK5, A0A1D6JL79, LOC100274107, Si605064b07, A0A1D6LS00, A0A1D6M300, A0A1D6MJZ6, A0A1D6MS70, A0A1D6N3J9, LOC103651323, A0A1D6NLZ9, A0A1D6P4C5, A0A1D6Q0Q9, A0A1D6QK76, A0A1D6QRR9, B4FNF6_MAIZE, B4FUQ1_MAIZE, B4G134_MAIZE, B6TJU8_MAIZE, K7VCJ3_MAIZE, K7VKQ2_MAIZE, Pco093744 -> Macromolecule depalmitoylation, and Glycerophosphoryl diester phosphodiesterase family
LOC103645786, A0A1D6DU54, A0A1D6ECD4, A0A1D6EGF6, A0A1D6F149, A0A1D6FF24, LOC103635415, A0A1D6G795, A0A1D6H339, A0A1D6H923, A0A1D6JHK5, Si605064b07, A0A1D6MJZ6, A0A1D6MS70, A0A1D6N3J9, LOC103651323, A0A1D6NLZ9, A0A1D6P4C5, A0A1D6Q0Q9, A0A1D6QK76, B4FNF6_MAIZE, B4FUQ1_MAIZE, K7VKQ2_MAIZE, Pco093744 -> Macromolecule depalmitoylation, and Glycerophosphoryl diester phosphodiesterase family
A0A1D6DU54, A0A1D6ECD4, A0A1D6EGF6, A0A1D6FF24, LOC103635415, A0A1D6G795, A0A1D6H923, A0A1D6JHK5, Si605064b07, A0A1D6MJZ6, A0A1D6N3J9, A0A1D6NLZ9, A0A1D6P4C5, A0A1D6QK76, B4FNF6_MAIZE, K7VKQ2_MAIZE, Pco093744 -> Macromolecule depalmitoylation, and Glycerophosphoryl diester phosphodiesterase family
A0A1D6DU54, A0A1D6ECD4, A0A1D6FF24, LOC103635415, A0A1D6H923, Si605064b07, A0A1D6MJZ6, A0A1D6QK76, B4FNF6_MAIZE, Pco093744 -> Glycerophosphoryl diester phosphodiesterase family, and Phospholipase/carboxylesterase/thioesterase
A0A1D6FF24, LOC103635415, A0A1D6H923, Si605064b07, Pco093744 -> Glycerophosphoryl diester phosphodiesterase family, and Phospholipase/carboxylesterase/thioesterase
A0A1D6E3A7, A0A1D6JQ87, A0A1D6K985, LOC111589237, Pco113346(707), A0A1D6Q0S6 -> MnmG, N-terminal domain, and GTP-binding protein EngA
LOC103645786, A0A1D6F149, A0A1D6H339, A0A1D6MS70, LOC103651323, A0A1D6Q0Q9, B4FUQ1_MAIZE -> Macromolecule depalmitoylation
A0A1D6H424, A0A1D6JL79, LOC100274107, B4G134_MAIZE, B6TJU8_MAIZE, K7VCJ3_MAIZE -> Molybdate-anion transporter, and Mucilage biosynthetic process
A0A1D6DWJ1, A0A1D6E8H6, A0A1D6ER46, A0A1D6H395, A0A1D6H396, Pco116691, A0A1D6I4U3, LOC100279218, LOC103643844, A0A1D6LN23, A0A1D6ML80, LOC100502544, LOC103651283, A0A1D6NWI3, WRKY95, K7URL2_MAIZE, K7VJQ9_MAIZE, Umi11 -> Voltage-gated chloride channel activity, and Putative cyclase
A0A1D6DWJ1, A0A1D6E8H6, A0A1D6H396, LOC100279218, LOC103643844, A0A1D6LN23, LOC100502544, LOC103651283, WRKY95, K7URL2_MAIZE, K7VJQ9_MAIZE, Umi11 -> Chloride, and Putative cyclase
LOC100279218, LOC103643844, A0A1D6LN23, LOC103651283, WRKY95, K7VJQ9_MAIZE -> Chloride, and Uncharacterized protein At4g26450-like
A0A1D6ER46, A0A1D6H395, Pco116691, A0A1D6I4U3, A0A1D6ML80, A0A1D6NWI3 -> Voltage-gated chloride channel activity, and Tetrapeptide transporter, OPT1/isp4
A0A1D6DX33, Pht12, A0A1D6EI15, A0A1D6FRB7, A0A1D6G5N2, A0A1D6GQ97, A0A1D6GZ97, A0A1D6HBU3, A0A1D6IHV3, A0A1D6J484, LOC100502430, A0A1D6KKC0, A0A1D6L503, A0A1D6LBV0, A0A1D6LXK7, A0A1D6M778, TIDP2786, A0A1D6MVG0, A0A1D6MXM4, A0A1D6N495, A0A1D6QC40, A0A1R3QJG1, B4G1V7_MAIZE, Pht10, Umc1467, C0P4H8_MAIZE, K7UBS4_MAIZE, K7USQ8_MAIZE, K7UUL4_MAIZE, pht1-6 -> Mixed, incl. Putative methionine gamma-lyase, and Inorganic phosphate transmembrane transporter activity
A0A1D6DX33, Pht12, A0A1D6EI15, A0A1D6FRB7, A0A1D6G5N2, A0A1D6GQ97, A0A1D6GZ97, A0A1D6HBU3, A0A1D6IHV3, A0A1D6J484, LOC100502430, A0A1D6KKC0, A0A1D6L503, A0A1D6LBV0, A0A1D6M778, TIDP2786, A0A1D6MVG0, A0A1D6MXM4, A0A1R3QJG1, B4G1V7_MAIZE, Pht10, Umc1467, C0P4H8_MAIZE, K7UBS4_MAIZE, K7USQ8_MAIZE -> Mixed, incl. Putative methionine gamma-lyase, and Nodulin-related protein 1/2
Pht12, A0A1D6FRB7, A0A1D6HBU3, A0A1D6IHV3, A0A1D6J484, A0A1D6KKC0, A0A1D6MVG0, A0A1D6MXM4, B4G1V7_MAIZE, Pht10, Umc1467, C0P4H8_MAIZE, K7UBS4_MAIZE, K7USQ8_MAIZE -> Mixed, incl. Nodulin-related protein 1/2, and Malate transmembrane transport
A0A1D6HBU3, A0A1D6KKC0, B4G1V7_MAIZE, Umc1467, K7UBS4_MAIZE -> Nodulin-related protein 1/2, and Glycerophospholipid catabolic process
Pht12, A0A1D6FRB7, A0A1D6MVG0, C0P4H8_MAIZE, K7USQ8_MAIZE -> Mixed, incl. TrkA-N domain, and Solute carrier family 17 member 9-like
